Glyoxylate cycle in Tepidimonas fonticaldi

Class: Carbohydrate metabolism. Proteins placed by automatic annotation (unreviewed entries).

Sub-pathway: (S)-malate from isocitrate
Step 2 of 2: malate synthase (EC 2.3.3.9). Genes: glcB (A9O67_03300, A0A1A6DWJ0)
  glyoxylate + acetyl-CoA + H2O = (S)-malate + CoA + H(+) [RHEA:18181]
